XMP biosynthesis via de novo pathway in Sphingomonas aracearum

Class: Purine metabolism. Proteins placed by automatic annotation (unreviewed entries).

Sub-pathway: XMP from IMP
Step 1 of 1: IMP dehydrogenase (EC 1.1.1.205). Genes: guaB (DVW87_07565, A0A369VSY9)
  IMP + NAD(+) + H2O = XMP + NADH + H(+) [RHEA:11708]
